A KEGG organism pathway
Organism: Tritonibacter mobilis (Prokaryotes > Bacteria > Alphaproteobacteria > Tritonibacter)
Projected from a reference pathway through KEGG orthologs, so not all of it need apply to this organism.

Reactions:
  Trinitrotoluene => 4-Hydroxylamino-2,6-dinitrotoluene. Trinitrotoluene + 2 NADPH + 2 H+ <=> 4-Hydroxylamino-2,6-dinitrotoluene + 2 NADP+ + H2O (R08014, EC 1.-.-.-). Catalysed by N-ethylmaleimide reductase: K529_005720, K529_009455, K529_016515.
  Trinitrotoluene => 4-Hydroxylamino-2,6-dinitrotoluene. Trinitrotoluene + 2 NADH + 2 H+ <=> 4-Hydroxylamino-2,6-dinitrotoluene + 2 NAD+ + H2O (R08017, EC 1.-.-.-). Catalysed by N-ethylmaleimide reductase: K529_005720, K529_009455, K529_016515.
  Trinitrotoluene => 2-Hydroxylamino-4,6-dinitrotoluene. Trinitrotoluene + 2 NADH + 2 H+ <=> 2-Hydroxylamino-4,6-dinitrotoluene + 2 NAD+ + H2O (R08042, EC 1.-.-.-). Catalysed by N-ethylmaleimide reductase: K529_005720, K529_009455, K529_016515.

Name of this pathway: Nitrotoluene degradation - Tritonibacter mobilis
KEGG pathway rmb00633
Class: Metabolism > Xenobiotics biodegradation and metabolism
